Pyrimidine salvage in Agrococcus sp. SGAir0287

Genome GCF_005484985.1 (Actinomycetota); 10 of 11 orthologous groups present.

- Cdd, Cytidine deaminase (COG0295; EC 3.5.4.5): C1N71_RS03480 (WP_137755141.1, 136 aa)
  (1) cytidine + H2O + H(+) = uridine + NH4(+). (2) 2'-deoxycytidine + H2O + H(+) = 2'-deoxyuridine + NH4(+)
- SsnA, Cytosine deaminase (COG0402; EC 3.5.4.1): C1N71_RS06465 (WP_217496043.1, 397 aa)
  cytosine + H2O + H(+) = uracil + NH4(+)
- Upp, Uracil phosphoribosyltransferase (COG0035; EC 2.4.2.9): C1N71_RS02570 (WP_137754982.1, 211 aa)
  UMP + diphosphate = 5-phospho-alpha-D-ribose 1-diphosphate + uracil
- PyrR, Uracil phosphoribosyltransferase (COG2065; EC 2.4.2.9): C1N71_RS07625 (WP_137755843.1, 182 aa)
  UMP + diphosphate = 5-phospho-alpha-D-ribose 1-diphosphate + uracil
- Udk, Uridine kinase (COG0572; EC 2.7.1.48): C1N71_RS01370 (WP_217496020.1, 209 aa), C1N71_RS05850 (WP_137755551.1, 158 aa), C1N71_RS07120 (WP_254678136.1, 196 aa), C1N71_RS09620 (WP_137756192.1, 233 aa)
  (1) uridine + ATP = UMP + ADP + H(+). (2) cytidine + ATP = CMP + ADP + H(+)
- DeoA, Thymidine phosphorylase (COG0213; EC 2.4.2.4): C1N71_RS03485 (WP_137755142.1, 432 aa)
  thymidine + phosphate = 2-deoxy-alpha-D-ribose 1-phosphate + thymine
- NrdB, Ribonucleotide reductase beta subunit (COG0208; EC 1.17.4.1): C1N71_RS14015 (WP_137756976.1, 372 aa)
  a 2'-deoxyribonucleoside 5'-diphosphate + [thioredoxin]-disulfide + H2O = a ribonucleoside 5'-diphosphate + [thioredoxin]-dithiol
- NrdA, Ribonucleotide reductase alpha subunit (COG0209; EC 1.17.4.1): C1N71_RS14010 (WP_137757358.1, 701 aa)
  a 2'-deoxyribonucleoside 5'-diphosphate + [thioredoxin]-disulfide + H2O = a ribonucleoside 5'-diphosphate + [thioredoxin]-dithiol
- Tdk, Thymidine kinase (COG1435; EC 2.7.1.21): C1N71_RS03120 (WP_137755078.1, 199 aa)
  thymidine + ATP = dTMP + ADP + H(+)
- URH1, Pyrimidine-specific ribonucleoside hydrolase (COG1957; EC 3.2.2.8): C1N71_RS03495 (WP_254678143.1, 292 aa), C1N71_RS13730 (WP_175414238.1, 314 aa)
  a pyrimidine ribonucleoside + H2O = a pyrimidine nucleobase + D-ribose
Not found in this genome: Udp (COG2820)
